EMBL GEMs Alkalimonas amylolytica CGMCC 1 3430: Anaplerotic Reactions
Organism: Alkalimonas amylolytica CGMCC 1 3430
7 reactions and 10 genes.
The model file names no subsystems; reactions are grouped by the subsystem or pathway that their identifiers have in BiGG, VMH, KEGG or MetaCyc, so a group may be only a fragment of its pathway.

1. Isocitrate lyase (ICL), EC 4.1.3.1
   Isocitrate => Glyoxylate + Succinate  (cytosol)
   Genes: WP_091339155.1

2. Malate synthase (MALS), EC 2.3.3.9
   Acetyl-CoA + Glyoxylate + H2O => CoA + H+ + L-Malate  (cytosol)
   Genes: WP_091342439.1 or WP_091343763.1

3. Malic enzyme (NAD) (ME1), EC 1.1.1.39
   L-Malate + NAD+ => CO2 + NADH + Pyruvate  (cytosol)
   Genes: WP_091338029.1 or WP_091342328.1

4. Inorganic diphosphatase (PPA), EC 3.6.1.1
   H2O + Diphosphate => H+ + 2 Phosphate  (cytosol)
   Genes: WP_091338213.1 or WP_091343277.1 or WP_091343752.1

5. Inorganic triphosphatase (PPA2), EC 3.6.1.25
   H2O + Inorganic triphosphate => H+ + Phosphate + Diphosphate  (cytosol)
   Genes: WP_091343277.1 or WP_091343752.1

6. Phosphoenolpyruvate carboxylase (PPC), EC 4.1.1.31
   CO2 + H2O + Phosphoenolpyruvate => H+ + Oxaloacetate + Phosphate  (cytosol)
   Genes: WP_091343904.1

7. Phosphoenolpyruvate carboxykinase (PPCK), EC 4.1.1.49
   ATP + Oxaloacetate => ADP + CO2 + Phosphoenolpyruvate  (cytosol)
   Genes: WP_091344106.1

Genes: WP_091339155.1, WP_091342439.1, WP_091343763.1, WP_091338029.1, WP_091342328.1, WP_091338213.1, WP_091343277.1, WP_091343752.1, WP_091343904.1, WP_091344106.1